Pathway: Carbapenem biosynthesis - Pseudomonas graminis
KEGG pathway pgg00332
Organism: Pseudomonas graminis (Prokaryotes > Bacteria > other Gammaproteobacteria > Pseudomonas)
Genes are placed on KEGG's reference pathway by orthology. The organism may not use every step.
Class: Metabolism > Biosynthesis of other secondary metabolites

[Reactions]
  L-Glutamate => L-Glutamyl 5-phosphate. ATP + L-Glutamate <=> ADP + L-Glutamyl 5-phosphate (R00239, EC 2.7.2.11). Catalysed by glutamate 5-kinase: FX982_02147.
  L-Glutamyl 5-phosphate => L-Glutamate 5-semialdehyde. L-Glutamate 5-semialdehyde + Orthophosphate + NADP+ <=> L-Glutamyl 5-phosphate + NADPH + H+ (R03313, EC 1.2.1.41). Catalysed by glutamate-5-semialdehyde dehydrogenase: FX982_00943.
